Organism: Oryza sativa Japonica Group
Source: MapMan bin assignment (MapMan store resource 541)

Genes assigned to this bin (1):
- LOC_Os03g22900

MapMan bin: Chromatin organisation > nucleosome remodeling > INO80 chromatin remodeling complex > ATPase component Ino80
Identifier: 12.4.3.1
Parent bin: Chromatin organisation > nucleosome remodeling > INO80 chromatin remodeling complex
